Organism: Trifolium pratense
Source: MapMan bin assignment (PLAZA 5.0)

Genes assigned to this bin (1):
- TPR.G6282

MapMan bin: Cytoskeleton organisation > microfilament network > actin polymerisation > Arp2/3 actin polymerization initiation complex > component Arp3
Identifier: 20.2.2.1.2
Parent bin: Cytoskeleton organisation > microfilament network > actin polymerisation > Arp2/3 actin polymerization initiation complex
